Wolbachia endosymbiont of Carposina sasakii isolate wCauA
=========================================================

Carbohydrate-active enzymes of this genome, by CAZy family (locus or protein name [GenBank protein]).
Taxonomy ID: 2591635
Lineage: cellular organisms; Bacteria; Pseudomonadati; Pseudomonadota; Alphaproteobacteria; Rickettsiales; Anaplasmataceae; Wolbachieae; Wolbachia; unclassified Wolbachia
Glycoside Hydrolases (GH) in 1 proteins; GlycosylTransferases (GT) in 5 proteins; Carbohydrate Esterases (CE) in 1 proteins

GHnc
  wCauA_04380 [QDH18825.1]
GT2
  wCauA_05765 [QDH19056.1]
GT4
  wCauA_05095 [QDH18945.1]
GT28
  wCauA_03985 (MurG) [QDH18761.1]
GT119
  wCauA_00635 (RodA) [QDH18219.1]
  wCauA_04440 [QDH18834.1]
CE4
  wCauA_05195 [QDH18959.1]